Glycolysis in Enterovibrio norvegicus FF-454

Class: Carbohydrate degradation. Proteins placed by automatic annotation (unreviewed entries).

Sub-pathway: D-glyceraldehyde 3-phosphate and glycerone phosphate from D-glucose
Step 2 of 4: glucose-6-phosphate isomerase (EC 5.3.1.9). Genes: pgi (A1OK_11380, A0A1E5C4Z4)
  alpha-D-glucose 6-phosphate = beta-D-fructose 6-phosphate [RHEA:11816]
Step 3 of 4: 6-phosphofructokinase (EC 2.7.1.11). Genes: pfkA (A1OK_00385, A0A1E5CFW9)
  beta-D-fructose 6-phosphate + ATP = beta-D-fructose 1,6-bisphosphate + ADP + H(+) [RHEA:16109]
Step 4 of 4: fructose-bisphosphate aldolase (EC 4.1.2.13). Genes: A1OK_08180 (A0A1E5C8C1), A1OK_01395 (A0A1E5C9M0)
  beta-D-fructose 1,6-bisphosphate = D-glyceraldehyde 3-phosphate + dihydroxyacetone phosphate [RHEA:14729]

Sub-pathway: D-glyceraldehyde 3-phosphate from glycerone phosphate
Step 1 of 1: triose-phosphate isomerase (EC 5.3.1.1). Genes: tpiA (A1OK_00420, A0A1E5CG24)
  D-glyceraldehyde 3-phosphate = dihydroxyacetone phosphate [RHEA:18585]

Sub-pathway: pyruvate from D-glyceraldehyde 3-phosphate
Step 2 of 5: phosphoglycerate kinase (EC 2.7.2.3). Genes: pgk (A1OK_08185, A0A1E5C8G2)
  (2R)-3-phosphoglycerate + ATP = (2R)-3-phospho-glyceroyl phosphate + ADP [RHEA:14801]
Step 3 of 5: phosphoglycerate mutase (2,3-diphosphoglycerate-dependent) (EC 5.4.2.11); phosphoglycerate mutase (2,3-diphosphoglycerate-independent) (EC 5.4.2.12). Genes: gpmI (A1OK_00360, A0A1E5CFX0)
  (2R)-2-phosphoglycerate = (2R)-3-phosphoglycerate [RHEA:15901]
Step 4 of 5: phosphopyruvate hydratase (EC 4.2.1.11). Genes: eno (A1OK_08005, A0A1E5C852)
  (2R)-2-phosphoglycerate = phosphoenolpyruvate + H2O [RHEA:10164]
Step 5 of 5: pyruvate kinase (EC 2.7.1.40). Genes: A1OK_13445 (A0A1E5C2D7), A1OK_10895 (A0A1E5C4N0)
  pyruvate + ATP = phosphoenolpyruvate + ADP + H(+) [RHEA:18157]
